A KEGG organism pathway
Organism: Xanthomonas hyacinthi (Prokaryotes > Bacteria > other Gammaproteobacteria > Xanthomonas)
The steps and any description are KEGG's general ones. This genome's genes are matched to them by orthology.
Only part of this genome's gene assignments is listed here.

[Reactions]
* UDP-glucuronate <=> UDP-D-galacturonate (R01385, EC 5.1.3.6). Catalysed by UDP-glucuronate 4-epimerase: FZ025_10720.
* D-Glucuronolactone <=> D-Glucarate. D-Glucuronolactone + NAD+ + 2 H2O <=> D-Glucarate + NADH + H+ (R02957, EC 1.2.1.3). Catalysed by aldehyde dehydrogenase (NAD+): FZ025_17480.
* 2,5-Dioxopentanoate <=> 2-Oxoglutarate. 2,5-Dioxopentanoate + NADP+ + H2O <=> 2-Oxoglutarate + NADPH + H+ (R00264, EC 1.2.1.3). Catalysed by aldehyde dehydrogenase (NAD+): FZ025_17480.

Name of this pathway: Ascorbate and aldarate metabolism - Xanthomonas hyacinthi
KEGG pathway xhy00053
Class: Metabolism > Carbohydrate metabolism

[Modules complete in this genome]
* UDP-GlcA/GalA biosynthesis, UDP-Glc => UDP-GlcA => UDP-GalA (M00999)
